L-methionine biosynthesis via de novo pathway in Salinicoccus sediminis

Class: Amino-acid biosynthesis. Proteins placed by automatic annotation (unreviewed entries).

Sub-pathway: L-homoserine from L-aspartate
Step 1 of 3: aspartate kinase (EC 2.7.2.4). Genes: WN59_00935 (A0A0M2SSH5), WN59_02145 (A0A0M2SSN1)
  L-aspartate + ATP = 4-phospho-L-aspartate + ADP [RHEA:23776]
Step 2 of 3: aspartate-semialdehyde dehydrogenase (EC 1.2.1.11). Genes: asd (WN59_02140, A0A0M2SLT5)
  L-aspartate 4-semialdehyde + phosphate + NADP(+) = 4-phospho-L-aspartate + NADPH + H(+) [RHEA:24284]
Step 3 of 3: homoserine dehydrogenase (EC 1.1.1.3). Genes: WN59_00940 (A0A0M2SL75)
  L-homoserine + NADP(+) = L-aspartate 4-semialdehyde + NADPH + H(+) [RHEA:15761]

Sub-pathway: O-acetyl-L-homoserine from L-homoserine
Step 1 of 1: homoserine O-acetyltransferase (EC 2.3.1.31). Genes: metAA (WN59_12120, A0A0M2SIM6)
  L-homoserine + acetyl-CoA = O-acetyl-L-homoserine + CoA [RHEA:13701]
